AMP biosynthesis via de novo pathway in Glaciihabitans tibetensis

Class: Purine metabolism. Proteins placed by automatic annotation (unreviewed entries).

Sub-pathway: AMP from IMP
Step 1 of 2: adenylosuccinate synthase (EC 6.3.4.4). Genes: purA (B0I08_105258, A0A2T0VD47)
  IMP + L-aspartate + GTP = N(6)-(1,2-dicarboxyethyl)-AMP + GDP + phosphate + 2 H(+) [RHEA:15753]
